Solute transport > carrier-mediated transport > APC superfamily > APC family > cationic amino acid transporter (CAT)
Allium sativum, MapMan bin assignment (PLAZA 5.0)

Identifier: 24.2.3.5.2
Parent bin: Solute transport > carrier-mediated transport > APC superfamily > APC family

Genes assigned to this bin (9):
- Asa5G04722
- Asa8G04701
- Asa1G01307
- Asa3G02540
- Asa0G02904
- Asa1G02624
- Asa3G00633
- Asa4G06123
- Asa0G00015
